# Acarbose and validamycin biosynthesis - Streptomyces roseicoloratus
KEGG pathway sroc00525
Organism: Streptomyces roseicoloratus (Prokaryotes > Bacteria > Actinomycetota > Streptomyces)
Genes are placed on KEGG's reference pathway by orthology. The organism may not use every step.
Class: Metabolism > Biosynthesis of other secondary metabolites

## Reactions
* D-Glucose 1-phosphate => dTDP-glucose. dTTP + D-Glucose 1-phosphate <=> Diphosphate + dTDP-glucose (R02328, EC 2.7.7.24). Catalysed by glucose-1-phosphate thymidylyltransferase: rfbA (RGF97_23025).
* dTDP-glucose => dTDP-4-oxo-6-deoxy-D-glucose. dTDP-glucose <=> dTDP-4-oxo-6-deoxy-D-glucose + H2O (R06513, EC 4.2.1.46). Catalysed by dTDP-glucose 4,6-dehydratase: rfbB (RGF97_23020).
